Organism: Chenopodium quinoa
Source: MapMan bin assignment (PLAZA 5.0)

Enzyme (2):
- AUR62033828
- LOC110688731 (lariat debranching enzyme-like)

MapMan bin: RNA processing > pre-mRNA splicing > intron-lariat-RNA degrading
Identifier: 16.2.8
Parent bin: RNA processing > pre-mRNA splicing
Child terms with annotated genes: RNA processing > pre-mRNA splicing > intron-lariat-RNA degrading > intron-lariat-RNA degrading enzyme (DBR1) (2)
